D-glucarate degradation in Streptomyces glebosus

Class: Carbohydrate acid metabolism. Proteins placed by automatic annotation (unreviewed entries).

Sub-pathway: 2,5-dioxopentanoate from D-glucarate
Step 2 of 2: 5-dehydro-4-deoxyglucarate dehydratase (EC 4.2.1.41). Genes: Sgleb_57540 (A0A640T1U5)
  5-dehydro-4-deoxy-D-glucarate + H(+) = 2,5-dioxopentanoate + CO2 + H2O [RHEA:24608]
